cis-vaccenate biosynthesis in Oribacterium sp. NK2B42
Subsystem of Oribacterium_sp._NK2B42_[OrispNK2B42_FD]-draft (thh32/MiMiC2), a genome-scale metabolic model of Oribacterium sp. NK2B42. It holds 20 reactions and 2 genes.

- NADP + R-3-hydroxypalmitoyl-acyl-carrierprotein- <=> H+ + NADPH + 3-oxohexadecanoyl-acp in the cytosol. (3R)-3-Hydroxypalmitoyl-[acyl-carrier-protein]:NADP+ oxidoreductase (EC 1.1.1.100), encoded by scaffold00003_175060_174329. KEGG R04543; MetaNetX MNXR94946.
- NADP + D-3-Hydroxyhexanoyl-[acp] <=> H+ + NADPH + 3-Oxohexanoyl-[acp] in the cytosol. (3R)-3-Hydroxyhexanoyl-[acyl-carrier-protein]:NADP+ oxidoreductase (EC 1.1.1.100), encoded by scaffold00003_175060_174329. KEGG R04953; MetaNetX MNXR94952.
- NADP + (R)-3-Hydroxybutanoyl-[acyl-carrier protein] <=> H+ + NADPH + Acetoacetyl-ACP in the cytosol. (3R)-3-Hydroxybutanoyl-[acyl-carrier protein]:NADP+ oxidoreductase (EC 1.1.1.100), encoded by scaffold00003_175060_174329. KEGG R04533; MetaNetX MNXR94951.
- NADP + D-3-Hydroxydodecanoyl-[acp] <=> H+ + NADPH + 3-oxododecanoyl-acp in the cytosol. (3R)-3-Hydroxydodecanoyl-[acyl-carrier-protein]:NADP+ oxidoreductase (EC 1.1.1.100), encoded by scaffold00003_175060_174329. KEGG R04964; MetaNetX MNXR94942.
- NADP + (R)-3-Hydroxyoctanoyl-[acyl-carrier protein] <=> H+ + NADPH + 3-oxooctanoyl-acp in the cytosol. (3R)-3-Hydroxyoctanoyl-[acyl-carrier-protein]:NADP+ oxidoreductase (EC 1.1.1.100), encoded by scaffold00003_175060_174329. KEGG R04536; MetaNetX MNXR94953.
- NADP + HMA <=> H+ + NADPH + 3-oxotetradecanoyl-acp in the cytosol. (3R)-3-Hydroxytetradecanoyl-[acyl-carrier-protein]:NADP+ oxidoreductase (EC 1.1.1.100), encoded by scaffold00003_175060_174329. KEGG R04566; MetaNetX MNXR94944.
- H+ + Octanoyl-ACP + Malonyl-acyl-carrierprotein- => CO2 + 3-oxodecanoyl-acp + ACP in the cytosol. Octanoyl-[acyl-carrier protein]:malonyl-[acyl-carrier-protein] C-acyltransferase (decarboxylating) (EC 2.3.1.179, 2.3.1.41), encoded by scaffold00003_174142_172916. KEGG R04960; MetaNetX MNXR109251.
- H+ + NADPH + 3-oxodecanoyl-acp => NADP + (R)-3-Hydroxydecanoyl-[acyl-carrier protein] in the cytosol. (3R)-3-Hydroxydecanoyl-[acyl-carrier-protein]:NADP+ oxidoreductase (EC 1.1.1.100), encoded by scaffold00003_175060_174329. KEGG R04534; MetaNetX MNXR94941.
- Acetyl-CoA + ACP <=> CoA + Acetyl-ACP in the cytosol. 3-oxoacyl-[acyl-carrier-protein] synthase III, beta-ketoacyl-ACP synthase III / 3-ketoacyl-acyl carrier protein synthase III (KAS III) (EC 2.3.1.179), encoded by scaffold00003_174142_172916.
- H+ + Malonyl-acyl-carrierprotein- + Acetyl-ACP => CO2 + Acetoacetyl-ACP + ACP in the cytosol. Acyl-[acyl-carrier-protein]:malonyl-[acyl-carrier-protein] C-acyltransferase (decarboxylating) (EC 2.3.1.179, 2.3.1.41), encoded by scaffold00003_174142_172916. KEGG R04355; MetaNetX MNXR100912.
- H+ + Malonyl-acyl-carrierprotein- + Myristoyl-ACP => CO2 + 3-oxohexadecanoyl-acp + ACP in the cytosol. Tetradecanoyl-[acyl-carrier protein]:malonyl-[acyl-carrier-protein] C-acyltransferase (decarboxylating) (EC 2.3.1.179, 2.3.1.41), encoded by scaffold00003_174142_172916. KEGG R04968; MetaNetX MNXR109257.
- H+ + Malonyl-acyl-carrierprotein- + Dodecanoyl-ACP => CO2 + 3-oxotetradecanoyl-acp + ACP in the cytosol. dodecanoyl-[acyl-carrier-protein]:malonyl-[acyl-carrier-protein] C-acyltransferase (decarboxylating) (EC 2.3.1.179, 2.3.1.41), encoded by scaffold00003_174142_172916. KEGG R04726; MetaNetX MNXR109082.
- H+ + Malonyl-acyl-carrierprotein- + Butyryl-ACP => CO2 + 3-Oxohexanoyl-[acp] + ACP in the cytosol. butyryl-[acyl-carrier protein]:malonyl-[acyl-carrier-protein] C-acyltransferase (decarboxylating) (EC 2.3.1.179, 2.3.1.41), encoded by scaffold00003_174142_172916. KEGG R04952; MetaNetX MNXR109245.
- H+ + Malonyl-acyl-carrierprotein- + Decanoyl-ACP => CO2 + 3-oxododecanoyl-acp + ACP in the cytosol. Decanoyl-[acyl-carrier protein]:malonyl-[acyl-carrier-protein] C-acyltransferase (decarboxylating) (EC 2.3.1.179, 2.3.1.41), encoded by scaffold00003_174142_172916. KEGG R04963; MetaNetX MNXR109254.
- H+ + Malonyl-acyl-carrierprotein- + Hexanoyl-ACP => CO2 + 3-oxooctanoyl-acp + ACP in the cytosol. hexanoyl-[acyl-carrier protein]:malonyl-[acyl-carrier-protein] C-acyltransferase (decarboxylating) (EC 2.3.1.179, 2.3.1.41), encoded by scaffold00003_174142_172916. KEGG R04957; MetaNetX MNXR109248.
- H+ + NADPH + 3-oxo-cis-dodec-5-enoyl-[acyl-carrier protein] <=> NADP + (R)-3-hydroxy-cis-dodec-5-enoyl-[acyl-carrier protein] in the cytosol. 3-oxoacyl-[acyl-carrier-protein] reductase (n-C12:1) (EC 1.1.1.100), encoded by scaffold00003_175060_174329.
- H+ + NADPH + 3-oxo-cis-myristol-7-eoyl-[acyl-carrier protein] <=> NADP + (R)-3-hydroxy-cis-myristol-7-eoyl-[acyl-carrier protein] in the cytosol. 3-oxoacyl-[acyl-carrier-protein] reductase (n-C14:1) (EC 1.1.1.100), encoded by scaffold00003_175060_174329.
- H+ + NADPH + 3-oxo-cis-palm-9-eoyl-[acyl-carrier protein] <=> NADP + (R)-3-hydroxy-cis-palm-9-eoyl-[acyl-carrier protein] in the cytosol. 3-oxoacyl-[acyl-carrier-protein] reductase (n-C16:1) (EC 1.1.1.100), encoded by scaffold00003_175060_174329.
- H+ + NADPH + 3-Oxooctadecanoyl-[acyl-carrier protein] <=> NADP + R-3-Hydroxyoctadecanoyl-acyl-carrierprotein- in the cytosol. 3-oxoacyl-[acyl-carrier-protein] reductase (n-C18:0) (EC 1.1.1.100), encoded by scaffold00003_175060_174329.
- H+ + NADPH + 3-oxo-cis-vacc-11-enoyl-[acyl-carrier protein] <=> NADP + (R)-3-hydroxy-cis-vacc-11-enoyl-[acyl-carrier protein] in the cytosol. 3-oxoacyl-[acyl-carrier-protein] reductase (n-C18:1) (EC 1.1.1.100), encoded by scaffold00003_175060_174329.